Organism: Eragrostis curvula. Proteins placed by automatic annotation (unreviewed entries).

Sub-pathway: 2-oxobutanoate from L-threonine
Step 1 of 1: threonine ammonia-lyase (EC 4.3.1.19). Genes: EJB05_04896 (A0A5J9WAP5)
  L-threonine = 2-oxobutanoate + NH4(+) [RHEA:22108]

Sub-pathway: L-isoleucine from 2-oxobutanoate
Step 2 of 4: ketol-acid reductoisomerase (NADP(+)) (EC 1.1.1.86); ketol-acid reductoisomerase [NAD(P)(+)] (EC 1.1.1.383). Genes: EJB05_36444 (A0A5J9U933), EJB05_36400 (A0A5J9UAG2), EJB05_17642 (A0A5J9VHS8)
  (2R)-2,3-dihydroxy-3-methylbutanoate + NADP(+) = (2S)-2-acetolactate + NADPH + H(+) [RHEA:22068]
  (2R,3R)-2,3-dihydroxy-3-methylpentanoate + NADP(+) = (S)-2-ethyl-2-hydroxy-3-oxobutanoate + NADPH + H(+) [RHEA:13493]
Step 3 of 4: dihydroxy-acid dehydratase (EC 4.2.1.9). Genes: EJB05_47637 (A0A5J9SZM4), EJB05_01658 (A0A5J9WNJ2)
  (2R,3R)-2,3-dihydroxy-3-methylpentanoate = (S)-3-methyl-2-oxopentanoate + H2O [RHEA:27694]
  (2R)-2,3-dihydroxy-3-methylbutanoate = 3-methyl-2-oxobutanoate + H2O [RHEA:24809]

Not placed at a step:
Other members. Genes: EJB05_51450 (A0A5J9SVM8), EJB05_28583 (A0A5J9URQ4), EJB05_20827 (A0A5J9V1A4), EJB05_20891 (A0A5J9V1G4)

Pathway: L-isoleucine biosynthesis (amino-acid biosynthesis) in Eragrostis curvula.
